# Do011217.1 targets

Organism: Dichanthelium oligosanthes
Source: PlantRegMap
Method: promoter scan with the factor's binding motif, no further support

Genes with the motif in their promoter (238):
Do000012.1, Do000092.1, Do000418.1, Do000481.1, Do000602.1, Do000630.1, Do000651.1, Do000718.1, Do000732.1, Do000850.1, Do000983.1, Do001128.1, Do001156.1, Do001340.1, Do001494.1, Do001546.1, Do001811.1, Do001858.1, Do001881.1, Do001941.1, Do002040.1, Do002230.1, Do002310.1, Do002351.1, Do002578.1,
Do002603.1, Do002716.1, Do002732.1, Do002733.1, Do003161.1, Do003206.1, Do003352.1, Do003388.1, Do003400.1, Do003448.1, Do003489.1, Do003764.1, Do003919.1, Do004016.1, Do004155.1, Do004288.1, Do004296.1, Do004384.1, Do004391.1, Do004408.1, Do004518.1, Do004543.1, Do005291.1, Do005352.1, Do005478.1,
Do005492.1, Do005627.1, Do005696.1, Do006044.1, Do006050.1, Do006651.1, Do006944.1, Do007082.1, Do007182.1, Do007223.1, Do007729.1, Do007836.1, Do007842.1, Do007916.1, Do008189.1, Do008354.1, Do008418.1, Do008439.1, Do008464.1, Do008501.1, Do008531.1, Do008579.1, Do008583.1, Do008605.1, Do008634.1,
Do008702.1, Do008798.1, Do008820.1, Do008852.1, Do008916.1, Do009039.1, Do009248.1, Do009318.1, Do009466.1, Do009515.1, Do009795.1, Do009983.1, Do010142.1, Do010190.1, Do010372.1, Do010401.1, Do010476.1, Do010807.1, Do010845.1, Do010990.1, Do011007.1, Do011074.1, Do011342.1, Do011564.1, Do011659.1,
Do011787.1, Do011815.1, Do011864.1, Do012004.1, Do012081.1, Do012083.1, Do013142.1, Do013219.1, Do013238.1, Do013344.1, Do013468.1, Do013485.1, Do013490.1, Do013608.1, Do013661.1, Do013739.1, Do013888.1, Do013895.1, Do013955.1, Do013972.1, Do013994.1, Do014009.1, Do014123.1, Do014184.1, Do014658.1,
Do014774.1, Do014820.1, Do014823.1, Do014887.1, Do015285.1, Do015648.1, Do016143.1, Do016601.1, Do016623.1, Do016714.1, Do016935.1, Do016972.1, Do017313.1, Do017339.1, Do017384.1, Do017392.1, Do017454.1, Do017511.1, Do017724.1, Do018129.1, Do018653.1, Do018897.1, Do018968.1, Do019000.1, Do019124.1,
Do019161.1, Do019185.1, Do019254.1, Do019261.1, Do019370.1, Do019417.1, Do019464.1, Do019615.1, Do019634.1, Do019635.1, Do020025.1, Do020153.1, Do020382.1, Do020553.1, Do020574.1, Do020656.1, Do020934.1, Do021022.1, Do021056.1, Do021096.1, Do021148.1, Do021274.1, Do021324.1, Do021385.1, Do021392.1,
Do021502.1, Do022052.1, Do022172.1, Do022364.1, Do022433.1, Do022462.1, Do022507.1, Do023004.1, Do023069.1, Do023137.1, Do023187.1, Do023194.1, Do023416.1, Do023525.1, Do023910.1, Do023922.1, Do023932.1, Do024035.1, Do024132.1, Do024498.1, Do024526.1, Do024669.1, Do024670.1, Do025028.1, Do025092.1,
Do025420.1, Do025694.1, Do025799.1, Do025833.1, Do026084.1, Do026127.1, Do026433.1, Do026882.1, Do027158.1, Do027264.1, Do027302.1, Do027307.1, Do027462.1, Do027539.1, Do027621.1, Do027701.1, Do027722.1, Do027788.1, Do027834.1, Do027875.1, Do027905.1, Do027998.1, Do028152.1, Do028458.1, Do028481.1,
Do028600.1, Do028655.1, Do028817.1, Do028858.1, Do028888.1, Do028902.1, Do028984.1, Do029035.1, Do029101.1, Do029253.1, Do029369.1, Do029551.1, Do029988.1
